Glyoxylate cycle in Beggiatoa alba B18LD

Class: Carbohydrate metabolism. Proteins placed by automatic annotation (unreviewed entries).

Sub-pathway: (S)-malate from isocitrate
Step 2 of 2: malate synthase (EC 2.3.3.9). Genes: BegalDRAFT_3224 (I3CKA2)
  glyoxylate + acetyl-CoA + H2O = (S)-malate + CoA + H(+) [RHEA:18181]
